One subsystem of Lelliottia_amnigena_S37_bc37__testmultiplegenomes_RAST_fbamodel_SEED_model (TheMEMOLab/SalmonMicrobialGenomeAtlas_SMGA), a genome-scale metabolic model of Lelliottia amnigena: 13 reactions and 32 genes.
The model file names no subsystems; reactions are grouped by the subsystem or pathway that their identifiers have in BiGG, VMH, KEGG or MetaCyc, so a group may be only a fragment of its pathway.

reaction | equation | compartment | EC | gene rule | PMID
S Lactoylglutathione hydrolase | H2O + (R)-S-Lactoylglutathione => GSH + H+ + D-Lactate | cytosol_0 | 3.1.2.6 | Lelliottia_amnigena_S37_bc37__testmultiplegenomes.RAST.CDS.534 | -
S Lactoylglutathione methylglyoxal lyase isomerizing | (R)-S-Lactoylglutathione <=> GSH + 2-Oxopropanal | cytosol_0 | 4.4.1.5 | Lelliottia_amnigena_S37_bc37__testmultiplegenomes.RAST.CDS.3104 | -
Lactate NAD plus oxidoreductase | NAD + D-Lactate <=> NADH + Pyruvate + H+ | cytosol_0 | 1.1.1.28 | Lelliottia_amnigena_S37_bc37__testmultiplegenomes.RAST.CDS.4910 or Lelliottia_amnigena_S37_bc37__testmultiplegenomes.RAST.CDS.3437 or Lelliottia_amnigena_S37_bc37__testmultiplegenomes.RAST.CDS.3436 | -
ATP:pyruvate,water phosphotransferase | H2O + ATP + Pyruvate => Phosphate + AMP + Phosphoenolpyruvate + 3 H+ | cytosol_0 | 2.7.9.2 | Lelliottia_amnigena_S37_bc37__testmultiplegenomes.RAST.CDS.3015 or Lelliottia_amnigena_S37_bc37__testmultiplegenomes.RAST.CDS.3017 or Lelliottia_amnigena_S37_bc37__testmultiplegenomes.RAST.CDS.3016 | -
phosphate oxaloacetate carboxy lyase adding phosphatephosphoenolpyruvate forming | Phosphate + Oxaloacetate + H+ <=> H2O + CO2 + Phosphoenolpyruvate | cytosol_0 | 4.1.1.31 | Lelliottia_amnigena_S37_bc37__testmultiplegenomes.RAST.CDS.1873 | -
Acetyl-CoA:formate C-acetyltransferase | CoA + Pyruvate => Acetyl-CoA + Formate | cytosol_0 | 2.3.1.54 | Lelliottia_amnigena_S37_bc37__testmultiplegenomes.RAST.CDS.2697 or Lelliottia_amnigena_S37_bc37__testmultiplegenomes.RAST.CDS.6410 or Lelliottia_amnigena_S37_bc37__testmultiplegenomes.RAST.CDS.6411 or Lelliottia_amnigena_S37_bc37__testmultiplegenomes.RAST.CDS.6548 or Lelliottia_amnigena_S37_bc37__testmultiplegenomes.RAST.CDS.6412 or Lelliottia_amnigena_S37_bc37__testmultiplegenomes.RAST.CDS.2698 or Lelliottia_amnigena_S37_bc37__testmultiplegenomes.RAST.CDS.6549 | -
acetyl CoA glyoxylate C acetyltransferase thioester hydrolysing carboxymethyl forming | H2O + Acetyl-CoA + Glyoxalate => CoA + H+ + L-Malate | cytosol_0 | 2.3.3.9, 4.1.3.2 | Lelliottia_amnigena_S37_bc37__testmultiplegenomes.RAST.CDS.1355 or Lelliottia_amnigena_S37_bc37__testmultiplegenomes.RAST.CDS.1354 or Lelliottia_amnigena_S37_bc37__testmultiplegenomes.RAST.CDS.1353 | -
(S)-Malate:(acceptor) oxidoreductase | FAD + H+ + L-Malate <=> Oxaloacetate + FADH2 | cytosol_0 | 1.1.5.4 | Lelliottia_amnigena_S37_bc37__testmultiplegenomes.RAST.CDS.4986 | -
S malate NAD plus oxidoreductase decarboxylating | NAD + L-Malate => NADH + CO2 + Pyruvate | cytosol_0 | 1.1.1.38, 1.1.1.39 | Lelliottia_amnigena_S37_bc37__testmultiplegenomes.RAST.CDS.3760 or Lelliottia_amnigena_S37_bc37__testmultiplegenomes.RAST.CDS.3762 or Lelliottia_amnigena_S37_bc37__testmultiplegenomes.RAST.CDS.3763 or Lelliottia_amnigena_S37_bc37__testmultiplegenomes.RAST.CDS.3761 | -
(S)-Lactate:ferricytochrome-c 2-oxidoreductase | 2 Cytochrome c3+ + L-Lactate <=> Pyruvate + 2 H+ + 2 Cytochrome c2+ | cytosol_0 | 1.1.2.3 | Lelliottia_amnigena_S37_bc37__testmultiplegenomes.RAST.CDS.1483 | -
(S)-Malate:NADP+ oxidoreductase(oxaloacetate-decarboxylating) | NADP + L-Malate => NADPH + CO2 + Pyruvate | cytosol_0 | 1.1.1.40 | Lelliottia_amnigena_S37_bc37__testmultiplegenomes.RAST.CDS.5183 | -
(S)-lactaldehyde:NAD+ oxidoreductase | H2O + NAD + L-Lactaldehyde <=> NADH + 2 H+ + L-Lactate | cytosol_0 | 1.2.1.-, 1.2.1.21, 1.2.1.22 | Lelliottia_amnigena_S37_bc37__testmultiplegenomes.RAST.CDS.1798 or Lelliottia_amnigena_S37_bc37__testmultiplegenomes.RAST.CDS.3463 or Lelliottia_amnigena_S37_bc37__testmultiplegenomes.RAST.CDS.1463 | -
Acetyl phosphate phosphohydrolase | H2O + Acetylphosphate => Phosphate + Acetate + H+ | cytosol_0 | 3.6.1.7 | Lelliottia_amnigena_S37_bc37__testmultiplegenomes.RAST.CDS.5630 or Lelliottia_amnigena_S37_bc37__testmultiplegenomes.RAST.CDS.6640 or Lelliottia_amnigena_S37_bc37__testmultiplegenomes.RAST.CDS.5632 | -

Subsystem: Pyruvate metabolism